Galactose metabolism - Sphingomonas cannabina
KEGG pathway scab00052
Organism: Sphingomonas cannabina (Prokaryotes > Bacteria > Alphaproteobacteria > Sphingomonas)
The steps and any description are KEGG's general ones. This genome's genes are matched to them by orthology.
Class: Metabolism > Carbohydrate metabolism

Galactose degradation, Leloir pathway, galactose => alpha-D-glucose-1P (module M00632, partly present)
Step 1: D-Galactose <=> alpha-D-Galactose (R10619, EC 5.1.3.3). Catalysed by aldose 1-epimerase: LZK98_03565, LZK98_09690.
Step 2: alpha-D-Galactose => alpha-D-Galactose 1-phosphate. Reaction R01092. No gene is listed for this step.
Step 3: alpha-D-Galactose 1-phosphate + UDP-glucose <=> UDP-alpha-D-galactose + D-Glucose 1-phosphate. Reaction R00955. No gene is listed for this step.
Step 4: UDP-alpha-D-galactose <=> UDP-glucose. UDP-glucose <=> UDP-alpha-D-galactose (R00291, EC 5.1.3.2). Catalysed by UDP-glucose 4-epimerase: galE (LZK98_05585), LZK98_06460.

Further reactions
  2-Dehydro-3-deoxy-D-galactonate => 2-Dehydro-3-deoxy-6-phospho-D-galactonate. ATP + 2-Dehydro-3-deoxy-D-galactonate <=> ADP + 2-Dehydro-3-deoxy-6-phospho-D-galactonate (R03387, EC 2.7.1.58). Catalysed by 2-dehydro-3-deoxygalactonokinase: LZK98_03580.
  2-Dehydro-3-deoxy-6-phospho-D-galactonate => D-Glyceraldehyde 3-phosphate. 2-Dehydro-3-deoxy-6-phospho-D-galactonate <=> Pyruvate + D-Glyceraldehyde 3-phosphate (R01064, EC 4.1.2.21). Catalysed by 2-dehydro-3-deoxyphosphogalactonate aldolase: LZK98_03585.
  D-Tagatose 6-phosphate <=> D-Tagatose 1,6-bisphosphate. D-Tagatose 6-phosphate + ATP <=> D-Tagatose 1,6-bisphosphate + ADP (R03236, EC 2.7.1.11). Catalysed by 6-phosphofructokinase 2: LZK98_04565.
  D-Tagatose 1,6-bisphosphate <=> Glycerone phosphate + D-Glyceraldehyde 3-phosphate (R01069, EC 4.1.2.40). Catalysed by D-tagatose-1,6-bisphosphate aldolase subunit GatZ/KbaZ: LZK98_08535.
  D-Tagatose 6-phosphate <=> D-Tagatose 1,6-bisphosphate. CTP + D-Tagatose 6-phosphate <=> CDP + D-Tagatose 1,6-bisphosphate (R03237, EC 2.7.1.11). Catalysed by 6-phosphofructokinase 2: LZK98_04565.
  D-Tagatose 6-phosphate <=> D-Tagatose 1,6-bisphosphate. UTP + D-Tagatose 6-phosphate <=> UDP + D-Tagatose 1,6-bisphosphate (R03238, EC 2.7.1.11). Catalysed by 6-phosphofructokinase 2: LZK98_04565.
  D-Tagatose 6-phosphate <=> D-Tagatose 1,6-bisphosphate. ITP + D-Tagatose 6-phosphate <=> IDP + D-Tagatose 1,6-bisphosphate (R03239, EC 2.7.1.11). Catalysed by 6-phosphofructokinase 2: LZK98_04565.
  D-Galactose => D-Galactono-1,4-lactone. D-Galactose + NAD+ <=> D-Galactono-1,4-lactone + NADH + H+ (R01094, EC 1.1.1.48). Catalysed by D-galactose 1-dehydrogenase: LZK98_03560.
  D-Galactose => D-Galactono-1,4-lactone. D-Galactose + NADP+ <=> D-Galactono-1,4-lactone + NADPH + H+ (R01097, EC 1.1.1.48). Catalysed by D-galactose 1-dehydrogenase: LZK98_03560.
  Lactose => alpha-D-Glucose + D-Galactose. Lactose + H2O <=> alpha-D-Glucose + D-Galactose (R01678, EC 3.2.1.23). Catalysed by beta-galactosidase: LZK98_06760, LZK98_14690.
  Galactan => D-Galactose. Galactan + H2O <=> D-Galactose + Galactan (R01105, EC 3.2.1.23). Catalysed by beta-galactosidase: LZK98_06760, LZK98_14690.
  alpha-D-Galactosyl-(1->3)-1D-myo-inositol <=> D-Galactose + myo-Inositol. alpha-D-Galactosyl-(1->3)-1D-myo-inositol + H2O <=> myo-Inositol + D-Galactose (R01194, EC 3.2.1.22). Catalysed by alpha-galactosidase: LZK98_16680, LZK98_08525.
  Raffinose => Sucrose. Raffinose + H2O <=> D-Galactose + Sucrose (R01103, EC 3.2.1.22). Catalysed by alpha-galactosidase: LZK98_16680, LZK98_08525.
  Sucrose => D-Glucose + D-Fructose. Sucrose + H2O <=> D-Fructose + D-Glucose (R00801, EC 3.2.1.20). Catalysed by alpha-glucosidase: LZK98_08500, LZK98_16865, LZK98_19200.
  Melibiose => D-Galactose + D-Glucose. Melibiose + H2O <=> D-Galactose + D-Glucose (R01101, EC 3.2.1.22). Catalysed by alpha-galactosidase: LZK98_16680, LZK98_08525.
  Stachyose => D-Galactose + Raffinose. Stachyose + H2O <=> Raffinose + D-Galactose (R03634, EC 3.2.1.22). Catalysed by alpha-galactosidase: LZK98_16680, LZK98_08525.
  D-Gal alpha 1->6D-Gal alpha 1->6D-Glucose => Melibiose + D-Galactose. D-Gal alpha 1->6D-Gal alpha 1->6D-Glucose + H2O <=> D-Galactose + Melibiose (R05549, EC 3.2.1.22). Catalysed by alpha-galactosidase: LZK98_16680, LZK98_08525.
  D-Glucose 1-phosphate <=> UDP-glucose. UTP + D-Glucose 1-phosphate <=> Diphosphate + UDP-glucose (R00289, EC 2.7.7.9). Catalysed by UTP--glucose-1-phosphate uridylyltransferase: galU (LZK98_04165), galU (LZK98_15275).
  3-beta-D-Galactosyl-sn-glycerol <=> Glycerol + D-Galactose. 3-beta-D-Galactosyl-sn-glycerol + H2O <=> D-Galactose + Glycerol (R01104, EC 3.2.1.22). Catalysed by alpha-galactosidase: LZK98_16680, LZK98_08525.
  Epimelibiose <=> D-Mannose + D-Galactose. Epimelibiose + H2O <=> D-Mannose + D-Galactose (R01329, EC 3.2.1.22). Catalysed by alpha-galactosidase: LZK98_16680, LZK98_08525.
  Melibiitol <=> D-Sorbitol + D-Galactose. Melibiitol + H2O <=> D-Sorbitol + D-Galactose (R02926, EC 3.2.1.22). Catalysed by alpha-galactosidase: LZK98_16680, LZK98_08525.
  D-Galactosamine 6-phosphate => D-Tagatose 6-phosphate. D-Galactosamine 6-phosphate + H2O <=> D-Tagatose 6-phosphate + Ammonia (R08365, EC 3.5.99.-). Catalysed by D-galactosamine 6-phosphate deaminase/isomerase: LZK98_08540.
